MapMan bin: Cell wall organisation > hemicellulose > arabinogalactan > biosynthesis > beta-1,3-arabinofuranosyltransferase *(RAY)
Species: Solanum tuberosum
Database: MapMan bin assignment (Mercator4 v7, UniTato)
Identifier: 21.2.5.1.5
Parent bin: Cell wall organisation > hemicellulose > arabinogalactan > biosynthesis

Genes assigned to this bin (1):
- Soltu.DM.05G009840
